Target: Dock3
Organism: Rattus norvegicus (translated from human by orthology)
Identifier: F1M4N6

Regulation collected from pathway and interaction resources:
1. A0A0G2JSI8 regulates transcription of Dock3 [HTRIdb; PMID 20610535]
2. Binding partners, no direction known: A6I5C4 [DOMINO, SPIKE; PMID 17474147]; Abl1 [DOMINO, SPIKE; PMID 17474147]; Crk [DOMINO, HINT, HPRD, SPIKE; PMID 17474147, 10854253, 16713569]; Elmo1 [HINT, Lit-BM-17; PMID 21930703, 32203420, 33961781, 26186194]; Fyn [DOMINO, SPIKE; PMID 17474147]; Grb2 [DOMINO, SPIKE; PMID 17474147]; Nck1 [DOMINO, SPIKE; PMID 17474147]; Src [DOMINO, SPIKE; PMID 17474147]